Enzyme classification > EC_2 transferases > EC_2.1 transferase transferring one-carbon group
Daucus carota, MapMan bin assignment (PLAZA 5.0)

Identifier: 50.2.1
Parent bin: Enzyme classification > EC_2 transferases

Genes assigned to this bin (48):
DCAR_000529, DCAR_000530, DCAR_000531, DCAR_001941, DCAR_002510, DCAR_002969, DCAR_003196, DCAR_003703, DCAR_004590, DCAR_008901, DCAR_009416, DCAR_009417, DCAR_009461, DCAR_010165, DCAR_011024, DCAR_012219, DCAR_012639, DCAR_014368, DCAR_014470, DCAR_014590, DCAR_014639, DCAR_014641, DCAR_014642, DCAR_015547, DCAR_015548,
DCAR_018072, DCAR_018568, DCAR_018993, DCAR_018995, DCAR_018996, DCAR_018998, DCAR_019670, DCAR_020080, DCAR_021482, DCAR_021483, DCAR_022380, DCAR_022415, DCAR_023929, DCAR_024468, DCAR_025590, DCAR_025963, DCAR_029541, DCAR_029551, DCAR_030190, DCAR_030191, DCAR_030193, DCAR_030204, DCAR_030212
